Organism: Allium sativum
Source: MapMan bin assignment (PLAZA 5.0) (part 1 of 2)

DNA-dependent polymerase (Pol) complexes (38):
Asa7G01719, Asa7G05143, Asa2G02310, Asa1G03744, Asa6G04169, Asa3G02827, Asa2G01945, Asa7G01720, Asa2G03469, Asa3G00537, Asa3G03920, Asa6G03195, Asa1G00510, Asa4G02636, Asa3G03462, Asa6G00170, Asa2G02459, Asa6G03196, Asa8G00144, Asa1G02383, Asa7G03802, Asa1G00343, Asa8G01213, Asa2G02628, Asa4G02913,
Asa8G01682, Asa0G04528, Asa7G01712, Asa2G06445, Asa5G01139, Asa6G02739, Asa1G04112, Asa0G04792, Asa3G04485, Asa2G07057, Asa7G02167, Asa5G04024, Asa4G01919

Polymerase I-dependent transcription (13):
Asa6G04397, Asa8G03937, Asa1G00785, Asa8G03936, Asa4G02092, Asa0G05040, Asa8G00433, Asa2G01733, Asa0G05544, Asa1G04755, Asa8G03907, Asa8G00435, Asa7G00818

Polymerase II-dependent transcription (245):
Asa0G00083, Asa0G00269, Asa0G00290, Asa0G00310, Asa0G00564, Asa0G00739, Asa0G00844, Asa0G01066, Asa0G01744, Asa0G01817, Asa0G01818, Asa0G02541, Asa0G03467, Asa0G03628, Asa0G03839, Asa0G04230, Asa0G04604, Asa0G04835, Asa0G04842, Asa0G05012, Asa0G05390, Asa0G05859, Asa1G00234, Asa1G00237, Asa1G00244,
Asa1G01068, Asa1G01936, Asa1G02257, Asa1G02348, Asa1G02350, Asa1G02364, Asa1G02365, Asa1G02367, Asa1G02441, Asa1G02473, Asa1G02474, Asa1G02490, Asa1G02586, Asa1G03589, Asa1G04009, Asa1G04033, Asa1G04055, Asa1G04677, Asa1G04801, Asa2G00444, Asa2G00853, Asa2G00926, Asa2G01293, Asa2G01329, Asa2G01395,
Asa2G01461, Asa2G01559, Asa2G01588, Asa2G01600, Asa2G01731, Asa2G01768, Asa2G01869, Asa2G01871, Asa2G01983, Asa2G01984, Asa2G01993, Asa2G02250, Asa2G02419, Asa2G02606, Asa2G02651, Asa2G03347, Asa2G03375, Asa2G03614, Asa2G04356, Asa2G04375, Asa2G05084, Asa2G05577, Asa2G05922, Asa2G05951, Asa2G05952,
Asa2G06176, Asa2G06289, Asa2G06290, Asa2G06851, Asa3G00063, Asa3G00241, Asa3G00442, Asa3G00713, Asa3G01049, Asa3G01291, Asa3G01464, Asa3G01547, Asa3G01618, Asa3G01619, Asa3G01937, Asa3G02299, Asa3G02490, Asa3G02852, Asa3G03281, Asa3G03295, Asa3G03415, Asa3G03497, Asa3G03750, Asa3G03761, Asa3G04018,
Asa3G04528, Asa3G04634, Asa3G04822, Asa4G00162, Asa4G00257, Asa4G00270, Asa4G00371, Asa4G00990, Asa4G01207, Asa4G01260, Asa4G02272, Asa4G02365, Asa4G02382, Asa4G02383, Asa4G02644, Asa4G02860, Asa4G02889, Asa4G02925, Asa4G03001, Asa4G03316, Asa4G04102, Asa4G05051, Asa4G05067, Asa4G05800, Asa4G05841,
Asa5G00079, Asa5G00156, Asa5G00391, Asa5G00902, Asa5G01155, Asa5G01168, Asa5G01811, Asa5G01917, Asa5G02252, Asa5G02452, Asa5G03105, Asa5G03225, Asa5G03471, Asa5G03485, Asa5G03971, Asa5G04716, Asa5G04953, Asa5G04998, Asa5G05045, Asa5G05191, Asa5G05914, Asa6G00528, Asa6G00666, Asa6G00843, Asa6G00844,
Asa6G00847, Asa6G01059, Asa6G01154, Asa6G01573, Asa6G01904, Asa6G01906, Asa6G01986, Asa6G02553, Asa6G02554, Asa6G02557, Asa6G02588, Asa6G02834, Asa6G02847, Asa6G03009, Asa6G03011, Asa6G03633, Asa6G03636, Asa6G03838, Asa6G03841, Asa6G03845, Asa6G03967, Asa6G04085, Asa6G04192, Asa6G04680, Asa6G04847,
Asa6G05052, Asa6G05059, Asa6G05129, Asa6G05925, Asa6G05935, Asa6G06077, Asa6G06205, Asa6G07131, Asa7G00018, Asa7G00025, Asa7G00143, Asa7G00266, Asa7G00842, Asa7G01026, Asa7G01396, Asa7G02006, Asa7G02154, Asa7G02325, Asa7G02353, Asa7G02354, Asa7G02390, Asa7G02470, Asa7G02558, Asa7G02631, Asa7G02929,
Asa7G03056, Asa7G03218, Asa7G03449, Asa7G03501, Asa7G04023, Asa7G04065, Asa7G04886, Asa7G05039, Asa7G05197, Asa7G05441, Asa7G05736, Asa7G06019, Asa7G06020, Asa7G06540, Asa7G06585, Asa7G06906, Asa7G06981, Asa7G07011, Asa7G07388, Asa7G07530, Asa8G00233, Asa8G00351, Asa8G00352, Asa8G00353, Asa8G00758,
Asa8G00806, Asa8G00812, Asa8G01176, Asa8G01515, Asa8G01555, Asa8G01824, Asa8G02140, Asa8G02141, Asa8G02293, Asa8G03096, Asa8G03990, Asa8G04034, Asa8G04166, Asa8G04807, Asa8G05527, Asa8G05530, Asa8G05654, Asa8G05699, Asa8G05786, Asa8G06145

Polymerase III-dependent transcription (41):
Asa0G02541, Asa1G03197, Asa5G01944, Asa4G00937, Asa0G01332, Asa7G06484, Asa6G01968, Asa2G06345, Asa8G04579, Asa6G05419, Asa7G03981, Asa5G05899, Asa1G00053, Asa5G00562, Asa5G03196, Asa7G06633, Asa1G00113, Asa4G05049, Asa5G02151, Asa6G01956, Asa5G04058, Asa6G00024, Asa5G04477, Asa6G05243, Asa6G01967,
Asa1G04055, Asa3G04708, Asa2G06285, Asa5G03255, Asa4G03651, Asa7G01994, Asa6G05518, Asa7G04542, Asa7G01155, Asa1G01017, Asa1G00112, Asa5G03591, Asa5G02443, Asa4G03065, Asa3G01049, Asa6G00025

Transcriptional regulation (2031):
Asa0G00011, Asa0G00012, Asa0G00055, Asa0G00056, Asa0G00091, Asa0G00095, Asa0G00129, Asa0G00306, Asa0G00322, Asa0G00362, Asa0G00405, Asa0G00406, Asa0G00431, Asa0G00442, Asa0G00462, Asa0G00478, Asa0G00520, Asa0G00536, Asa0G00543, Asa0G00544, Asa0G00586, Asa0G00587, Asa0G00590, Asa0G00628, Asa0G00698,
Asa0G00718, Asa0G00824, Asa0G00889, Asa0G00959, Asa0G01008, Asa0G01014, Asa0G01028, Asa0G01036, Asa0G01039, Asa0G01094, Asa0G01115, Asa0G01120, Asa0G01154, Asa0G01185, Asa0G01242, Asa0G01254, Asa0G01256, Asa0G01257, Asa0G01277, Asa0G01365, Asa0G01370, Asa0G01551, Asa0G01588, Asa0G01704, Asa0G01746,
Asa0G01787, Asa0G01791, Asa0G01796, Asa0G01805, Asa0G01816, Asa0G01865, Asa0G01969, Asa0G02039, Asa0G02054, Asa0G02119, Asa0G02151, Asa0G02173, Asa0G02223, Asa0G02224, Asa0G02242, Asa0G02272, Asa0G02334, Asa0G02367, Asa0G02368, Asa0G02426, Asa0G02447, Asa0G02535, Asa0G02606, Asa0G02642, Asa0G02703,
Asa0G02747, Asa0G02805, Asa0G02819, Asa0G02860, Asa0G02901, Asa0G02918, Asa0G02944, Asa0G02969, Asa0G02991, Asa0G03030, Asa0G03117, Asa0G03146, Asa0G03165, Asa0G03192, Asa0G03193, Asa0G03267, Asa0G03351, Asa0G03376, Asa0G03403, Asa0G03421, Asa0G03422, Asa0G03432, Asa0G03526, Asa0G03527, Asa0G03544,
Asa0G03671, Asa0G03699, Asa0G03796, Asa0G03798, Asa0G03874, Asa0G03907, Asa0G03989, Asa0G04005, Asa0G04073, Asa0G04085, Asa0G04120, Asa0G04121, Asa0G04133, Asa0G04149, Asa0G04168, Asa0G04199, Asa0G04218, Asa0G04232, Asa0G04242, Asa0G04262, Asa0G04291, Asa0G04322, Asa0G04334, Asa0G04391, Asa0G04435,
Asa0G04548, Asa0G04565, Asa0G04566, Asa0G04567, Asa0G04568, Asa0G04708, Asa0G04710, Asa0G04737, Asa0G04740, Asa0G04763, Asa0G04814, Asa0G04827, Asa0G04894, Asa0G04955, Asa0G04982, Asa0G05003, Asa0G05058, Asa0G05059, Asa0G05060, Asa0G05087, Asa0G05118, Asa0G05195, Asa0G05232, Asa0G05235, Asa0G05297,
Asa0G05301, Asa0G05429, Asa0G05434, Asa0G05496, Asa0G05518, Asa0G05537, Asa0G05545, Asa0G05549, Asa0G05561, Asa0G05575, Asa0G05590, Asa0G05643, Asa0G05650, Asa0G05666, Asa0G05709, Asa0G05710, Asa0G05711, Asa0G05728, Asa0G05746, Asa0G05770, Asa0G05779, Asa0G05780, Asa0G05798, Asa0G05858, Asa0G05881,
Asa0G05913, Asa0G05940, Asa1G00038, Asa1G00043, Asa1G00044, Asa1G00060, Asa1G00117, Asa1G00118, Asa1G00202, Asa1G00221, Asa1G00229, Asa1G00241, Asa1G00348, Asa1G00367, Asa1G00460, Asa1G00548, Asa1G00568, Asa1G00601, Asa1G00630, Asa1G00656, Asa1G00683, Asa1G00745, Asa1G00747, Asa1G00760, Asa1G00799,
Asa1G00811, Asa1G00828, Asa1G00844, Asa1G00848, Asa1G00874, Asa1G00890, Asa1G00901, Asa1G00911, Asa1G00924, Asa1G00925, Asa1G00989, Asa1G01000, Asa1G01033, Asa1G01043, Asa1G01052, Asa1G01054, Asa1G01084, Asa1G01103, Asa1G01105, Asa1G01106, Asa1G01216, Asa1G01249, Asa1G01277, Asa1G01348, Asa1G01359,
Asa1G01372, Asa1G01403, Asa1G01424, Asa1G01520, Asa1G01572, Asa1G01577, Asa1G01607, Asa1G01608, Asa1G01668, Asa1G01861, Asa1G01862, Asa1G01864, Asa1G01867, Asa1G01899, Asa1G02040, Asa1G02047, Asa1G02052, Asa1G02063, Asa1G02148, Asa1G02154, Asa1G02172, Asa1G02255, Asa1G02309, Asa1G02335, Asa1G02354,
Asa1G02377, Asa1G02381, Asa1G02393, Asa1G02394, Asa1G02396, Asa1G02398, Asa1G02399, Asa1G02401, Asa1G02402, Asa1G02409, Asa1G02508, Asa1G02518, Asa1G02587, Asa1G02589, Asa1G02596, Asa1G02605, Asa1G02609, Asa1G02611, Asa1G02634, Asa1G02650, Asa1G02652, Asa1G02655, Asa1G02658, Asa1G02667, Asa1G02690,
Asa1G02699, Asa1G02702, Asa1G02712, Asa1G02719, Asa1G02880, Asa1G02882, Asa1G02978, Asa1G03013, Asa1G03041, Asa1G03052, Asa1G03062, Asa1G03069, Asa1G03095, Asa1G03107, Asa1G03116, Asa1G03131, Asa1G03145, Asa1G03149, Asa1G03157, Asa1G03163, Asa1G03165, Asa1G03181, Asa1G03182, Asa1G03189, Asa1G03196,
Asa1G03267, Asa1G03269, Asa1G03270, Asa1G03371, Asa1G03387, Asa1G03395, Asa1G03440, Asa1G03444, Asa1G03447, Asa1G03449, Asa1G03450, Asa1G03451, Asa1G03458, Asa1G03460, Asa1G03501, Asa1G03565, Asa1G03566, Asa1G03650, Asa1G03791, Asa1G03964, Asa1G03975, Asa1G04020, Asa1G04087, Asa1G04107, Asa1G04114,
Asa1G04118, Asa1G04149, Asa1G04156, Asa1G04166, Asa1G04176, Asa1G04194, Asa1G04208, Asa1G04264, Asa1G04305, Asa1G04366, Asa1G04367, Asa1G04389, Asa1G04392, Asa1G04397, Asa1G04399, Asa1G04400, Asa1G04436, Asa1G04541, Asa1G04582, Asa1G04590, Asa1G04599, Asa1G04630, Asa1G04637, Asa1G04656, Asa1G04710,
Asa1G04780, Asa1G04818, Asa2G00006, Asa2G00052, Asa2G00056, Asa2G00063, Asa2G00094, Asa2G00120, Asa2G00194, Asa2G00198, Asa2G00202, Asa2G00222, Asa2G00230, Asa2G00237, Asa2G00240, Asa2G00245, Asa2G00308, Asa2G00428, Asa2G00443, Asa2G00446, Asa2G00463, Asa2G00502, Asa2G00527, Asa2G00528, Asa2G00529,
Asa2G00542, Asa2G00577, Asa2G00718, Asa2G00726, Asa2G00742, Asa2G00749, Asa2G00770, Asa2G00783, Asa2G00813, Asa2G00820, Asa2G00929, Asa2G00963, Asa2G00977, Asa2G01007, Asa2G01056, Asa2G01057, Asa2G01177, Asa2G01190, Asa2G01191, Asa2G01192, Asa2G01214, Asa2G01225, Asa2G01230, Asa2G01242, Asa2G01302,
Asa2G01308, Asa2G01330, Asa2G01338, Asa2G01343, Asa2G01372, Asa2G01469, Asa2G01470, Asa2G01527, Asa2G01533, Asa2G01536, Asa2G01565, Asa2G01635, Asa2G01657, Asa2G01664, Asa2G01715, Asa2G01739, Asa2G01741, Asa2G01742, Asa2G01744, Asa2G01763, Asa2G01777, Asa2G01817, Asa2G01845, Asa2G01856, Asa2G01861,
Asa2G01892, Asa2G01957, Asa2G02015, Asa2G02088, Asa2G02112, Asa2G02159, Asa2G02216, Asa2G02237, Asa2G02247, Asa2G02332, Asa2G02373, Asa2G02375, Asa2G02377, Asa2G02440, Asa2G02444, Asa2G02477, Asa2G02493, Asa2G02603, Asa2G02618, Asa2G02630, Asa2G02680, Asa2G02778, Asa2G02812, Asa2G02829, Asa2G02866,
Asa2G02929, Asa2G02954, Asa2G03034, Asa2G03085, Asa2G03119, Asa2G03130, Asa2G03139, Asa2G03184, Asa2G03201, Asa2G03202, Asa2G03205, Asa2G03211, Asa2G03263, Asa2G03266, Asa2G03278, Asa2G03407, Asa2G03414, Asa2G03415, Asa2G03416, Asa2G03418, Asa2G03527, Asa2G03609, Asa2G03644, Asa2G03662, Asa2G03672,
Asa2G03690, Asa2G03755, Asa2G03862, Asa2G03869, Asa2G03871, Asa2G03873, Asa2G03969, Asa2G04074, Asa2G04084, Asa2G04145, Asa2G04158, Asa2G04192, Asa2G04200, Asa2G04201, Asa2G04211, Asa2G04224, Asa2G04238, Asa2G04272, Asa2G04349, Asa2G04358, Asa2G04387, Asa2G04450, Asa2G04456, Asa2G04517, Asa2G04527,
Asa2G04677, Asa2G04678, Asa2G04686, Asa2G04705, Asa2G04723, Asa2G04726, Asa2G04731, Asa2G04732, Asa2G04747, Asa2G04763, Asa2G04798, Asa2G04802, Asa2G04817, Asa2G04842, Asa2G04849, Asa2G04930, Asa2G04933, Asa2G04938, Asa2G04947, Asa2G04966, Asa2G04969, Asa2G04971, Asa2G04977, Asa2G04979, Asa2G04995,
Asa2G04996, Asa2G05051, Asa2G05092, Asa2G05104, Asa2G05192, Asa2G05213, Asa2G05215, Asa2G05240, Asa2G05263, Asa2G05282, Asa2G05299, Asa2G05304, Asa2G05344, Asa2G05361, Asa2G05381, Asa2G05382, Asa2G05391, Asa2G05404, Asa2G05422, Asa2G05423, Asa2G05465, Asa2G05473, Asa2G05529, Asa2G05547, Asa2G05554,
Asa2G05559, Asa2G05569, Asa2G05606, Asa2G05607, Asa2G05608, Asa2G05609, Asa2G05613, Asa2G05618, Asa2G05655, Asa2G05849, Asa2G05863, Asa2G05889, Asa2G05912, Asa2G05932, Asa2G06016, Asa2G06072, Asa2G06099, Asa2G06100, Asa2G06249, Asa2G06268, Asa2G06294, Asa2G06357, Asa2G06400, Asa2G06436, Asa2G06437,
Asa2G06438, Asa2G06441, Asa2G06442, Asa2G06443, Asa2G06509, Asa2G06615, Asa2G06674, Asa2G06691, Asa2G06738, Asa2G06741, Asa2G06796, Asa2G06801, Asa2G06805, Asa2G06905, Asa2G06908, Asa2G06963, Asa2G06979, Asa2G06989, Asa2G06996, Asa2G07020, Asa2G07042, Asa2G07064, Asa2G07116, Asa2G07118, Asa2G07157,
Asa2G07204, Asa2G07205, Asa2G07276, Asa2G07342, Asa2G07376, Asa2G07377, Asa2G07444, Asa2G07452, Asa2G07456, Asa3G00005, Asa3G00072, Asa3G00122, Asa3G00123, Asa3G00140, Asa3G00157, Asa3G00158, Asa3G00162, Asa3G00235, Asa3G00347, Asa3G00409, Asa3G00451, Asa3G00452, Asa3G00461, Asa3G00496, Asa3G00561,
Asa3G00571, Asa3G00573, Asa3G00575, Asa3G00619, Asa3G00620, Asa3G00647, Asa3G00663, Asa3G00682, Asa3G00683, Asa3G00691, Asa3G00821, Asa3G00924, Asa3G00953, Asa3G01036, Asa3G01065, Asa3G01073, Asa3G01163, Asa3G01174, Asa3G01183, Asa3G01185, Asa3G01223, Asa3G01227, Asa3G01297, Asa3G01364, Asa3G01401,
Asa3G01451, Asa3G01454, Asa3G01466, Asa3G01470, Asa3G01471, Asa3G01472, Asa3G01475, Asa3G01478, Asa3G01479, Asa3G01480, Asa3G01569, Asa3G01585, Asa3G01602, Asa3G01633, Asa3G01666, Asa3G01668, Asa3G01681, Asa3G01684, Asa3G01729, Asa3G01797, Asa3G01814, Asa3G01842, Asa3G01851, Asa3G01869, Asa3G01877,
Asa3G01885, Asa3G01886, Asa3G01891, Asa3G01905, Asa3G01906, Asa3G01947, Asa3G01992, Asa3G02023, Asa3G02116, Asa3G02195, Asa3G02202, Asa3G02223, Asa3G02252, Asa3G02257, Asa3G02261, Asa3G02304, Asa3G02305, Asa3G02336, Asa3G02350, Asa3G02374, Asa3G02375, Asa3G02380, Asa3G02453, Asa3G02473, Asa3G02496,
Asa3G02519, Asa3G02536, Asa3G02571, Asa3G02588, Asa3G02643, Asa3G02709, Asa3G02771, Asa3G02772, Asa3G02792, Asa3G02821, Asa3G02835, Asa3G02836, Asa3G02921, Asa3G02960, Asa3G02964, Asa3G02977, Asa3G02978, Asa3G02979, Asa3G03017, Asa3G03018, Asa3G03031, Asa3G03037, Asa3G03038, Asa3G03088, Asa3G03122,
Asa3G03177, Asa3G03188, Asa3G03199, Asa3G03220, Asa3G03231, Asa3G03240, Asa3G03293, Asa3G03350, Asa3G03364, Asa3G03373, Asa3G03410, Asa3G03439, Asa3G03488, Asa3G03492, Asa3G03510, Asa3G03517, Asa3G03540, Asa3G03564, Asa3G03615, Asa3G03617, Asa3G03621, Asa3G03653, Asa3G03704, Asa3G03771, Asa3G03775,
Asa3G03787, Asa3G03846, Asa3G03853, Asa3G03870, Asa3G03878, Asa3G03892, Asa3G03895, Asa3G03954, Asa3G03963, Asa3G03991, Asa3G04001, Asa3G04007, Asa3G04009, Asa3G04162, Asa3G04212, Asa3G04229, Asa3G04252, Asa3G04271, Asa3G04360, Asa3G04423, Asa3G04447, Asa3G04457, Asa3G04501, Asa3G04547, Asa3G04552,
Asa3G04562, Asa3G04574, Asa3G04583, Asa3G04629, Asa3G04636, Asa3G04647, Asa3G04699, Asa3G04700, Asa3G04758, Asa3G04815, Asa3G04846, Asa3G04855, Asa3G04941, Asa3G04954, Asa3G04980, Asa3G04989, Asa3G05004, Asa3G05034, Asa3G05094, Asa4G00078, Asa4G00112, Asa4G00116, Asa4G00143, Asa4G00248, Asa4G00278,
Asa4G00279, Asa4G00352, Asa4G00358, Asa4G00379, Asa4G00383, Asa4G00388, Asa4G00505, Asa4G00535, Asa4G00536, Asa4G00559, Asa4G00575, Asa4G00590, Asa4G00591, Asa4G00594, Asa4G00607, Asa4G00621, Asa4G00625, Asa4G00640, Asa4G00645, Asa4G00677, Asa4G00706, Asa4G00723, Asa4G00724, Asa4G00730, Asa4G00741,
Asa4G00742, Asa4G00762, Asa4G00803, Asa4G00812, Asa4G00875, Asa4G00909, Asa4G00978, Asa4G00979, Asa4G00980, Asa4G00983, Asa4G00984, Asa4G00985, Asa4G01000, Asa4G01036, Asa4G01048, Asa4G01051, Asa4G01072, Asa4G01080, Asa4G01089, Asa4G01108, Asa4G01176, Asa4G01244, Asa4G01266, Asa4G01272, Asa4G01296,
Asa4G01313, Asa4G01314, Asa4G01357, Asa4G01359, Asa4G01369, Asa4G01387, Asa4G01495, Asa4G01523, Asa4G01524, Asa4G01526, Asa4G01533, Asa4G01540, Asa4G01574, Asa4G01591, Asa4G01603, Asa4G01616, Asa4G01626, Asa4G01631, Asa4G01645, Asa4G01696, Asa4G01725, Asa4G01727, Asa4G01732, Asa4G01738, Asa4G01782,
Asa4G01783, Asa4G01813, Asa4G01911, Asa4G01917, Asa4G01931, Asa4G01997, Asa4G02012, Asa4G02081, Asa4G02090, Asa4G02103, Asa4G02124, Asa4G02131, Asa4G02141, Asa4G02162, Asa4G02254, Asa4G02297, Asa4G02305, Asa4G02317, Asa4G02336, Asa4G02337, Asa4G02346, Asa4G02459, Asa4G02460, Asa4G02510, Asa4G02543,
Asa4G02553, Asa4G02602, Asa4G02619, Asa4G02647, Asa4G02652, Asa4G02653, Asa4G02660, Asa4G02750, Asa4G02755, Asa4G02774, Asa4G02800, Asa4G02804, Asa4G02840, Asa4G02931, Asa4G02968, Asa4G02977, Asa4G03041, Asa4G03042, Asa4G03047, Asa4G03072, Asa4G03105, Asa4G03108, Asa4G03115, Asa4G03162, Asa4G03215,
Asa4G03216, Asa4G03219, Asa4G03333, Asa4G03345, Asa4G03347, Asa4G03348, Asa4G03379, Asa4G03396, Asa4G03433, Asa4G03434, Asa4G03456, Asa4G03467, Asa4G03473, Asa4G03475, Asa4G03484, Asa4G03516, Asa4G03529, Asa4G03695, Asa4G03717, Asa4G03735, Asa4G03803, Asa4G03880, Asa4G03935, Asa4G03996, Asa4G04022

MapMan bin: RNA biosynthesis
Identifier: 15
Child terms with annotated genes: RNA biosynthesis > DNA-dependent RNA polymerase (Pol) complexes (38); RNA biosynthesis > RNA polymerase I-dependent transcription (13); RNA biosynthesis > RNA polymerase II-dependent transcription (245); RNA biosynthesis > RNA polymerase III-dependent transcription (41); RNA biosynthesis > transcriptional regulation (2031); RNA biosynthesis > organelle machinery (176)
